(R)-pantothenate biosynthesis in Porphyridium purpureum

Class: Cofactor biosynthesis. Proteins placed by automatic annotation (unreviewed entries).

Sub-pathway: (R)-pantoate from 3-methyl-2-oxobutanoate
Step 1 of 2: 3-methyl-2-oxobutanoate hydroxymethyltransferase (EC 2.1.2.11). Genes: FVE85_4104 (A0A5J4YRL6)
  (6R)-5,10-methylene-5,6,7,8-tetrahydrofolate + 3-methyl-2-oxobutanoate + H2O = 2-dehydropantoate + (6S)-5,6,7,8-tetrahydrofolate [RHEA:11824]

Sub-pathway: (R)-pantothenate from (R)-pantoate and beta-alanine
Step 1 of 1: pantoate--beta-alanine ligase (AMP-forming) (EC 6.3.2.1). Genes: FVE85_6049 (A0A5J4Z646)
  (R)-pantoate + beta-alanine + ATP = (R)-pantothenate + AMP + diphosphate + H(+) [RHEA:10912]
